Organism: Fannyhessea vaginae FDAARGOS 934, genome GCF_016026575.1 (Actinomycetota); 1 of 2 orthologous groups of one pathway present.

- AsnA, Asparagine synthetase A (COG2502; EC 6.3.1.1): I6G91_RS00920 (WP_006302680.1, 332 aa)
  L-aspartate + NH4(+) + ATP = L-asparagine + AMP + diphosphate + H(+)
Not found in this genome: AsnB (COG0367)

Pathway or system: Asparagine biosynthesis.
